Pathway: Glycine, serine and threonine metabolism - Leucobacter aridicollis
KEGG pathway lari00260
Organism: Leucobacter aridicollis (Prokaryotes > Bacteria > Actinomycetota > Leucobacter)
The steps and any description are KEGG's general ones. This genome's genes are matched to them by orthology.
Class: Metabolism > Amino acid metabolism

## Threonine biosynthesis, aspartate => homoserine => threonine (module M00018, complete in this genome)
(1) L-Aspartate => 4-Phospho-L-aspartate. ATP + L-Aspartate <=> ADP + 4-Phospho-L-aspartate (R00480, EC 2.7.2.4). Catalysed by aspartate kinase: KI794_02145.
(2) 4-Phospho-L-aspartate => L-Aspartate 4-semialdehyde. L-Aspartate 4-semialdehyde + Orthophosphate + NADP+ <=> 4-Phospho-L-aspartate + NADPH + H+ (R02291, EC 1.2.1.11). Catalysed by aspartate-semialdehyde dehydrogenase: KI794_02150.
(3) L-Aspartate 4-semialdehyde <=> L-Homoserine. L-Homoserine + NAD+ <=> L-Aspartate 4-semialdehyde + NADH + H+ (R01773, EC 1.1.1.3). Catalysed by homoserine dehydrogenase: KI794_12095. Alternatively: L-Homoserine + NADP+ <=> L-Aspartate 4-semialdehyde + NADPH + H+ (R01775, EC 1.1.1.3). Catalysed by homoserine dehydrogenase: KI794_12095.
(4) L-Homoserine => O-Phospho-L-homoserine. ATP + L-Homoserine <=> ADP + O-Phospho-L-homoserine (R01771, EC 2.7.1.39). Catalysed by homoserine kinase: KI794_12090.
(5) O-Phospho-L-homoserine => L-Threonine. O-Phospho-L-homoserine + H2O <=> L-Threonine + Orthophosphate (R01466, EC 4.2.3.1). Catalysed by threonine synthase: KI794_06605.

## Serine biosynthesis, glycerate-3P => serine (module M00020, complete in this genome)
(1) 3-Phospho-D-glycerate <=> 3-Phosphonooxypyruvate. 3-Phospho-D-glycerate + NAD+ <=> 3-Phosphonooxypyruvate + NADH + H+ (R01513, EC 1.1.1.95). Catalysed by D-3-phosphoglycerate dehydrogenase / 2-oxoglutarate reductase: KI794_03085, serA (KI794_11060).
(2) 3-Phosphonooxypyruvate <=> O-Phospho-L-serine. O-Phospho-L-serine + 2-Oxoglutarate <=> 3-Phosphonooxypyruvate + L-Glutamate (R04173, EC 2.6.1.52). Catalysed by phosphoserine aminotransferase: KI794_11870, KI794_13135.
(3) O-Phospho-L-serine => L-Serine. O-Phospho-L-serine + H2O <=> L-Serine + Orthophosphate (R00582, EC 3.1.3.3). Catalysed by phosphoserine phosphatase: serB (KI794_07640).

## Glycine cleavage system (module M00621, complete in this genome)
(1) Glycine + Lipoylprotein <=> [Protein]-S8-aminomethyldihydrolipoyllysine + CO2 (R03425, EC 1.4.4.2). Catalysed by glycine cleavage system P protein (glycine dehydrogenase): gcvP (KI794_04875).
(2) [Protein]-S8-aminomethyldihydrolipoyllysine + Tetrahydrofolate <=> Dihydrolipoylprotein + 5,10-Methylenetetrahydrofolate + Ammonia (R04125, EC 2.1.2.10). Catalysed by glycine cleavage system T protein (aminomethyltransferase): gcvT (KI794_04880).
(3) Dihydrolipoylprotein => Lipoylprotein. Dihydrolipoylprotein + NAD+ <=> Lipoylprotein + NADH + H+ (R03815, EC 1.8.1.4). Catalysed by dihydrolipoyl dehydrogenase: lpdA (KI794_08155).
(4) From the substrate of step 2: Glycine + Tetrahydrofolate => Ammonia + 5,10-Methylenetetrahydrofolate. Glycine + Tetrahydrofolate + NAD+ <=> 5,10-Methylenetetrahydrofolate + Ammonia + CO2 + NADH + H+ (R01221, EC 1.4.1.27). Catalysed by glycine cleavage system P protein (glycine dehydrogenase): gcvP; dihydrolipoyl dehydrogenase: lpdA; glycine cleavage system T protein (aminomethyltransferase): gcvT; glycine cleavage system H protein: gcvH (KI794_04885).

## Further reactions
* Glycine <=> L-Serine. 5,10-Methylenetetrahydrofolate + Glycine + H2O <=> Tetrahydrofolate + L-Serine (R00945, EC 2.1.2.1). Catalysed by glycine hydroxymethyltransferase: KI794_01565.
* L-Serine => Pyruvate. L-Serine <=> Pyruvate + Ammonia (R00220, EC 4.3.1.17, 4.3.1.19). Catalysed by L-serine dehydratase: KI794_04890; threonine dehydratase: KI794_02600, KI794_08010.
* L-Threonine <=> Glycine. L-Threonine <=> Glycine + Acetaldehyde (R00751, EC 4.1.2.48). Catalysed by threonine aldolase: KI794_14180.
* Glycine <=> L-2-Amino-3-oxobutanoic acid. Acetyl-CoA + Glycine <=> CoA + L-2-Amino-3-oxobutanoic acid (R00371, EC 2.3.1.29). Catalysed by glycine C-acetyltransferase: KI794_13295.
* Aminoacetone => Methylglyoxal. Aminoacetone + H2O + Oxygen <=> Methylglyoxal + Ammonia + Hydrogen peroxide (R02529, EC 1.4.3.21). Catalysed by primary-amine oxidase: KI794_05585.
* Glycine <=> L-Allothreonine. L-Allothreonine <=> Glycine + Acetaldehyde (R06171, EC 4.1.2.48). Catalysed by threonine aldolase: KI794_14180.
* L-Threonine => 2-Oxobutanoate. L-Threonine <=> 2-Oxobutanoate + Ammonia (R00996, EC 4.3.1.19). Catalysed by threonine dehydratase: KI794_02600, KI794_08010.
* L-Threonine => L-2-Amino-3-oxobutanoic acid. L-Threonine + NAD+ <=> L-2-Amino-3-oxobutanoic acid + NADH + H+ (R01465, EC 1.1.1.103). Catalysed by threonine 3-dehydrogenase: tdh (KI794_13300).
* L-Serine => L-Tryptophan. L-Serine + Indoleglycerol phosphate <=> L-Tryptophan + D-Glyceraldehyde 3-phosphate + H2O (R02722, EC 4.2.1.20). Catalysed by tryptophan synthase alpha chain: KI794_07085; tryptophan synthase beta chain: trpB (KI794_06960), trpB (KI794_07080).
* D-Glycerate => 2-Phospho-D-glycerate. D-Glycerate + ATP <=> 2-Phospho-D-glycerate + ADP (R08572, EC 2.7.1.165). Catalysed by glycerate 2-kinase: KI794_14070.
* 2-Phospho-D-glycerate <=> 3-Phospho-D-glycerate (R01518, EC 5.4.2.11). Catalysed by 2,3-bisphosphoglycerate-dependent phosphoglycerate mutase: KI794_13410.

## Modules complete in this genome
* Serine biosynthesis, glycerate-3P => serine (M00020)
* Threonine biosynthesis, aspartate => homoserine => threonine (M00018)
* Glycine cleavage system (M00621)
